Disease: Renal Hypouricemia 2
Species: Mus musculus
Database: Rat Genome Database disease ontology annotations
Identifier: DOID:9007721
Synonyms: RHUC2; SLC2A9-RELATED CONDITION
Parent terms: is a Renal Hypouricemia
Evidence codes: ISO sequence orthology

Genes annotated directly (1):
- Slc2a9 (solute carrier family 2 (facilitated glucose transporter), member 9): ISO from CTD; ISO from OMIM; ISO from ClinVar PMID:19026395
